ATP-dependent chromatin remodeling - Cebus imitator (Panamanian white-faced capuchin)
KEGG pathway cimi03082
Organism: Cebus imitator (Panamanian white-faced capuchin) (Eukaryotes > Animals > Mammals > Primates)
Derived from the reference map by orthology, which does not show that the pathway is active here.
Class: Genetic Information Processing > Chromosome

[Genes]
  POLE3 (108305602): DNA polymerase epsilon subunit 3 [K02326; EC 2.7.7.7]
  RUVBL1 (108291536): ruvB-like 1 [K04499; EC 5.6.2.4]
  UCHL5 (108282635): ubiquitin carboxyl-terminal hydrolase isozyme L5 isoform X1 [K05610; EC 3.4.19.12]
  108290515: actin, muscle [K05692]
  ACTG1 (108301684): actin, cytoplasmic 2 [K05692]
  ACTB (108308136): actin, cytoplasmic 1 [K05692]
  108314985: actin, cytoplasmic 1-like [K05692]
  HDAC1 (108303947): histone deacetylase 1 [K06067; EC 3.5.1.98]
  HDAC2 (108306044): histone deacetylase 2 [K06067; EC 3.5.1.98]
  TRRAP (108307871): transformation/transcription domain-associated protein [K08874]
  YY1 (108304079): transcriptional repressor protein YY1 [K09201]
  108312670: transcription factor YY2 [K09201]
  108296701: histone-binding protein RBBP4-like [K10752]
  RBBP4 (108303799): histone-binding protein RBBP4 [K10752]
  108287008: histone H2A type 1-D [K11251]
  108287012: histone H2A type 1-B [K11251]
  108287013: histone H2A type 1-B [K11251]
  108287022: histone H2A type 1-C [K11251]
  108287038: histone H2A type 1-A [K11251]
  108287079: histone H2A type 1-like [K11251]
  108291174: histone H2A.Z [K11251]
  108296088: histone H2A type 1 [K11251]
  108298785: histone H2A type 1 [K11251]
  108300632: histone H2AX [K11251]
  108301450: histone H2A.V isoform X5 [K11251]
  108304277: histone H2A.J [K11251]
  108306914: histone H2A type 3 [K11251]
  108307120: core histone macro-H2A.1 isoform X1 [K11251]
  108310639: histone H2A type 1-like [K11251]
  108314479: histone H2A-Bbd type 2/3-like [K11251]
  108316496: histone H2A type 2-B [K11251]
  108316497: histone H2A type 2-C [K11251]
  108316503: histone H2A type 2-A [K11251]
  108316505: histone H2A type 2-A [K11251]
  108317856: histone H2A-Bbd type 2/3-like [K11251]
  108318111: core histone macro-H2A.2 [K11251]
  119469944: histone H2A type 1-like [K11251]
  KAT5 (108310396): histone acetyltransferase KAT5 isoform X2 [K11304; EC 2.3.1.48]
  ING3 (108292785): inhibitor of growth protein 3 isoform X1 [K11319]
  EP400 (108292629): E1A-binding protein p400 isoform X6 [K11320; EC 5.6.2.-]
  BRD8 (108284260): LOW QUALITY PROTEIN: bromodomain-containing protein 8 [K11321]
  108284263: bromodomain-containing protein 8-like [K11321]
  EPC2 (108300459): enhancer of polycomb homolog 2 isoform X1 [K11322]
  EPC1 (108309203): enhancer of polycomb homolog 1 isoform X1 [K11322]
  DMAP1 (108312720): DNA methyltransferase 1-associated protein 1 [K11324]
  RUVBL2 (108283912): ruvB-like 2 [K11338; EC 5.6.2.3]
  108307191: mortality factor 4-like protein 1 [K11339]
  108315583: mortality factor 4-like protein 1 [K11339]
  ACTL6A (108287736): actin-like protein 6A isoform X1 [K11340]
  YEATS4 (108289746): YEATS domain-containing protein 4 isoform X1 [K11341]
  MORF4L2 (108295778): mortality factor 4-like protein 2 [K11342]
  MRGBP (108285967): MRG/MORF4L-binding protein [K11343]
  MEAF6 (108290064): chromatin modification-related protein MEAF6 isoform X1 [K11344]
  MBD2 (108284408): methyl-CpG-binding domain protein 2 isoform X1 [K11590]
  MBD3 (108293148): methyl-CpG-binding domain protein 3 isoform X3 [K11591]
  CHD3 (108306550): chromodomain-helicase-DNA-binding protein 3 isoform X1 [K11642; EC 5.6.2.-]
  CHD4 (108316331): chromodomain-helicase-DNA-binding protein 4 isoform X1 [K11643; EC 5.6.2.-]
  SMARCA2 (108281417): probable global transcription activator SNF2L2 isoform X1 [K11647; EC 5.6.2.-]
  SMARCA4 (108282023): transcription activator BRG1 [K11647; EC 5.6.2.-]
  SMARCB1 (108282237): SWI/SNF-related matrix-associated actin-dependent regulator of chromatin subfamily B member 1 isoform X1 [K11648]
  108315599: SWI/SNF-related matrix-associated actin-dependent regulator of chromatin subfamily B member 1-like [K11648]
  SMARCC1 (108305371): SWI/SNF complex subunit SMARCC1 [K11649]
  SMARCC2 (108309766): SWI/SNF complex subunit SMARCC2 [K11649]
  SMARCD3 (108297562): SWI/SNF-related matrix-associated actin-dependent regulator of chromatin subfamily D member 3 isoform X1 [K11650]
  SMARCD1 (108316080): SWI/SNF-related matrix-associated actin-dependent regulator of chromatin subfamily D member 1 isoform X1 [K11650]
  SMARCD2 (108318263): SWI/SNF-related matrix-associated actin-dependent regulator of chromatin subfamily D member 2 [K11650]
  SMARCE1 (108281556): SWI/SNF-related matrix-associated actin-dependent regulator of chromatin subfamily E member 1 [K11651]
  108281642: SWI/SNF-related matrix-associated actin-dependent regulator of chromatin subfamily E member 1 isoform X1 [K11651]
  ACTL6B (108307982): actin-like protein 6B isoform X1 [K11652]
  ARID1A (108308799): AT-rich interactive domain-containing protein 1A isoform X1 [K11653]
  ARID1B (108310337): AT-rich interactive domain-containing protein 1B isoform X1 [K11653]
  SMARCA5 (108308629): SWI/SNF-related matrix-associated actin-dependent regulator of chromatin subfamily A member 5 [K11654; EC 5.6.2.-]
  BAZ1A (108292620): bromodomain adjacent to zinc finger domain protein 1A [K11655]
  CHRAC1 (108284807): chromatin accessibility complex protein 1 [K11656]
  108302346: LOW QUALITY PROTEIN: chromatin accessibility complex protein 1-like [K11656]
  RSF1 (108296252): remodeling and spacing factor 1 isoform X1 [K11657]
  BAZ1B (108307858): tyrosine-protein kinase BAZ1B [K11658]
  108298383: LOW QUALITY PROTEIN: histone-binding protein RBBP7-like [K11659]
  RBBP7 (108310430): histone-binding protein RBBP7 [K11659]
  MTA2 (108286293): metastasis-associated protein MTA2 isoform X1 [K11660]
  MTA1 (108287205): metastasis-associated protein MTA1 isoform X1 [K11660]
  MTA3 (108315508): metastasis-associated protein MTA3 isoform X1 [K11660]
  SRCAP (108293878): helicase SRCAP isoform X1 [K11661; EC 5.6.2.-]
  ACTR6 (108294514): actin-related protein 6 isoform X1 [K11662]
  ZNHIT1 (108307955): zinc finger HIT domain-containing protein 1 [K11663]
  108316444: vacuolar protein sorting-associated protein 72 homolog [K11664]
  INO80 (108306172): chromatin-remodeling ATPase INO80 isoform X1 [K11665; EC 5.6.2.-]
  INO80B (108289312): INO80 complex subunit B [K11666]
  INO80C (108291199): INO80 complex subunit C isoform X1 [K11667]
  INO80D (108310131): INO80 complex subunit D [K11668]
  INO80E (108296664): INO80 complex subunit E isoform X1 [K11669]
  TFPT (108282143): TCF3 fusion partner isoform X1 [K11670]
  NFRKB (108300125): nuclear factor related to kappa-B-binding protein isoform X1 [K11671]
  ACTR5 (108291557): actin-related protein 5 isoform X1 [K11672]
  ACTR8 (108290701): actin-related protein 8 [K11673]
  MCRS1 (108316058): microspherule protein 1 isoform X1 [K11674]
  BRD7 (108305479): bromodomain-containing protein 7 isoform X1 [K11723]
  SMARCA1 (108288528): probable global transcription activator SNF2L1 [K11727; EC 5.6.2.-]
  BPTF (108314109): nucleosome-remodeling factor subunit BPTF [K11728]
  PBRM1 (108311737): protein polybromo-1 isoform X1 [K11757]
  ARID2 (108305101): AT-rich interactive domain-containing protein 2 [K11765]
  DPF2 (108310240): zinc finger protein ubi-d4 isoform X1 [K13196]
  BAZ2A (108309696): bromodomain adjacent to zinc finger domain protein 2A [K15224]
  SS18 (108282370): protein SSXT isoform X1 [K15623]
  SS18L1 (108285945): calcium-responsive transactivator isoform X1 [K15623]
  BRD9 (108294177): bromodomain-containing protein 9 isoform X3 [K22184]
  PHF10 (108288634): PHD finger protein 10 isoform X1 [K22197]
  DPF1 (108287902): zinc finger protein neuro-d4 isoform X2 [K22198]
  DPF3 (108304503): zinc finger protein DPF3 isoform X2 [K22198]
  GATAD2A (108284591): transcriptional repressor p66-alpha isoform X2 [K23194]
  GATAD2B (108292433): transcriptional repressor p66-beta isoform X1 [K23194]
  PHF6 (108291555): PHD finger protein 6 isoform X1 [K23310]
  BACC1 (108306625): chromatin complexes subunit BAP18 isoform X1 [K23406]
  BCL7C (108293921): B-cell CLL/lymphoma 7 protein family member C [K25605]
  BCL7B (108307908): B-cell CLL/lymphoma 7 protein family member B [K25605]
  BCL7A (108315149): B-cell CLL/lymphoma 7 protein family member A isoform X1 [K25605]
  BICRA (108283856): BRD4-interacting chromatin-remodeling complex-associated protein isoform X1 [K25612]
  BICRAL (108317101): BRD4-interacting chromatin-remodeling complex-associated protein-like [K25613]
  108294860: cat eye syndrome critical region protein 2 isoform X1 [K25830]
  BAZ2B (108316652): bromodomain adjacent to zinc finger domain protein 2B isoform X1 [K26167]
  CDK2AP2 (108310346): cyclin-dependent kinase 2-associated protein 2 isoform X1 [K26455]
